Organism: Rattus norvegicus (translated from human by orthology)

Regulation collected from pathway and interaction resources:
Hspb8 (Heat shock protein beta-8) acts on [this gene product] [HINT, HPRD, HuRI, IntAct, Lit-BM-17, PhosphoPoint, SPIKE; PMID 26496610, 32707033, 33961781, 11591653, 16189514, 21516116, 25036637, 32296183]
Prkcd activates [this gene product] [PhosphoSite, SIGNOR, Sparser, iPTMnet; PMID 23108398, 25925243, 28680391]
Mtor acts on [this gene product] [HPRD, PhosphoSite, iPTMnet, phosphoELM; PMID 27659916, 34685619]
Sqstm1 (Sequestosome-1) acts on [this gene product] [HINT, InnateDB, REACH; PMID 19229298, 19931284]
A6J4P3 inhibits [this gene product] [SIGNOR; PMID 34215846]
Cdk5 (Cyclin-dependent kinase 5) inhibits [this gene product] [SIGNOR; PMID 31955914]
Mapk3 (Mitogen-activated protein kinase 3) inhibits [this gene product] [PhosphoSite, SIGNOR; PMID 34215846]
Hsf1 represses transcription of [this gene product] [DoRothEA-A, ExTRI, HTRI, HTRIdb, TRRUST, DoRothEA confidence A; PMID 19006120, 20692357, 23983126]
A0A0G2JSI8 regulates transcription of [this gene product] [HTRIdb; PMID 20610535]
A0A8J8XG14 induces transcription of [this gene product] [SIGNOR; PMID 18413740]
A6JNM5 induces transcription of [this gene product] [SIGNOR; PMID 18413740]
Ctnnb1 represses transcription of [this gene product] [TFactS; PMID 16959035]
E2f4 regulates transcription of [this gene product] [HTRIdb; PMID 17531812]
Gtf3a induces transcription of [this gene product] [TRRUST, DoRothEA confidence D; PMID 19282432]
Binding partners, no direction known: A6HG06 [HPRD, SPIKE; PMID 16189514, 16713569]; Arrdc3 [HuRI, IntAct; PMID 25416956, 32296183]; Dazap2 [HPRD, HuRI, IntAct, SPIKE; PMID 16189514, 25416956, 32296183, 16713569]; Entrep1 [HINT, HPRD, SPIKE; PMID 34927784, 16189514]; Eya2 [HuRI, IntAct; PMID 32296183]; Hspa1a [BioGRID, HINT, HPRD, HuRI, SPIKE; PMID 11527400, 10980614, 19229298, 9873016, 16713569]; Hspa4 [BioGRID, HINT, InnateDB; PMID 28859986, 12750378, 19931284, 21233200]; Hspb2 [HINT, HuRI, IntAct; PMID 33961781, 32296183]; Litaf [HuRI, IntAct; PMID 25416956, 31515488, 32296183]; Maged1 [HuRI, IntAct; PMID 25416956, 32296183]; Mlf2 [HINT, IntAct; PMID 26496610, 25036637]; Pdlim7 [HINT, HuRI, IntAct; PMID 33961781, 32296183]; Plcg1 [HINT, HPRD; PMID 10980614, 21233200]; Sf3b4 [HuRI, IntAct; PMID 25416956, 32296183]; Stub1 [HINT, IntAct, Lit-BM-17; PMID 26496610, 25036637]; Wbp2 [HuRI, IntAct; PMID 32296183]; Wnk1 [SPIKE; PMID 20936779]

Target: Bag3
Identifier: A6IA08